# Protein translocation > chloroplast > inner envelope TIC translocation system > AAA-ATPase motor complex > FtsH12-FtsHi subcomplex > component FtsHi

Organism: Lupinus albus
Source: MapMan bin assignment (PLAZA 5.0)

Genes assigned to this bin (4):
- Lalb_Chr02g0158491
- Lalb_Chr06g0174771
- Lalb_Chr08g0238431
- Lalb_Chr24g0396101

Identifier: 23.1.3.4.1.2
Parent bin: Protein translocation > chloroplast > inner envelope TIC translocation system > AAA-ATPase motor complex > FtsH12-FtsHi subcomplex
